Glycine, serine and threonine metabolism - Streptococcus sp. NPS 308
KEGG pathway strn00260
Organism: Streptococcus sp. NPS 308 (Prokaryotes > Bacteria > Bacilli > Streptococcus)
Projected from a reference pathway through KEGG orthologs, so not all of it need apply to this organism.
Class: Metabolism > Amino acid metabolism

Serine is derived from 3-phospho-D-glycerate, an intermediate of glycolysis, and glycine is derived from serine. Threonine is an essential amino acid, which animals cannot synthesize. In bacteria and plants, threonine is derived from aspartate.

## Threonine biosynthesis, aspartate => homoserine => threonine (module M00018, complete in this genome)
1. L-Aspartate => 4-Phospho-L-aspartate. ATP + L-Aspartate <=> ADP + 4-Phospho-L-aspartate (R00480, EC 2.7.2.4). Catalysed by aspartate kinase: yclM (SNAG_1552).
2. 4-Phospho-L-aspartate => L-Aspartate 4-semialdehyde. L-Aspartate 4-semialdehyde + Orthophosphate + NADP+ <=> 4-Phospho-L-aspartate + NADPH + H+ (R02291, EC 1.2.1.11). Catalysed by aspartate-semialdehyde dehydrogenase: asd (SNAG_1063).
3. L-Aspartate 4-semialdehyde <=> L-Homoserine. L-Homoserine + NAD+ <=> L-Aspartate 4-semialdehyde + NADH + H+ (R01773, EC 1.1.1.3). Catalysed by homoserine dehydrogenase: hom (SNAG_0728). Alternatively: L-Homoserine + NADP+ <=> L-Aspartate 4-semialdehyde + NADPH + H+ (R01775, EC 1.1.1.3). Catalysed by homoserine dehydrogenase: hom.
4. L-Homoserine => O-Phospho-L-homoserine. ATP + L-Homoserine <=> ADP + O-Phospho-L-homoserine (R01771, EC 2.7.1.39). Catalysed by homoserine kinase: thrB_1 (SNAG_0729).
5. O-Phospho-L-homoserine => L-Threonine. O-Phospho-L-homoserine + H2O <=> L-Threonine + Orthophosphate (R01466, EC 4.2.3.1). Catalysed by threonine synthase: thrC (SNAG_0228).

## Further reactions
  Glycine <=> L-Serine. 5,10-Methylenetetrahydrofolate + Glycine + H2O <=> Tetrahydrofolate + L-Serine (R00945, EC 2.1.2.1). Catalysed by glycine hydroxymethyltransferase: glyA (SNAG_1054).
  L-Serine => Pyruvate. L-Serine <=> Pyruvate + Ammonia (R00220, EC 4.3.1.17, 4.3.1.19). Catalysed by L-serine dehydratase: sdhB (SNAG_1775), sdhA (SNAG_1776); threonine dehydratase: tdcB (SNAG_1623).
  O-Phospho-L-serine => L-Serine. O-Phospho-L-serine + H2O <=> L-Serine + Orthophosphate (R00582, EC 3.1.3.3). Catalysed by phosphoserine phosphatase: serB (SNAG_0973).
  Dihydrolipoylprotein => Lipoylprotein. Dihydrolipoylprotein + NAD+ <=> Lipoylprotein + NADH + H+ (R03815, EC 1.8.1.4). Catalysed by dihydrolipoyl dehydrogenase: SNAG_0996.
  L-Allothreonine => L-2-Amino-3-oxobutanoic acid. L-Allothreonine + NADP+ <=> L-2-Amino-3-oxobutanoic acid + NADPH + H+ (R10851, EC 1.1.1.381). Catalysed by 3-hydroxy acid dehydrogenase / malonic semialdehyde reductase: ydfG (SNAG_0426).
  L-Threonine => 2-Oxobutanoate. L-Threonine <=> 2-Oxobutanoate + Ammonia (R00996, EC 4.3.1.19). Catalysed by threonine dehydratase: tdcB.
  L-Serine => L-Tryptophan. L-Serine + Indoleglycerol phosphate <=> L-Tryptophan + D-Glyceraldehyde 3-phosphate + H2O (R02722, EC 4.2.1.20). Catalysed by tryptophan synthase alpha chain: trpA (SNAG_0487); tryptophan synthase beta chain: trpB_1 (SNAG_0480), trpB_2 (SNAG_0486).
  D-Glycerate => 2-Phospho-D-glycerate. D-Glycerate + ATP <=> 2-Phospho-D-glycerate + ADP (R08572, EC 2.7.1.165). Catalysed by glycerate 2-kinase: glxK (SNAG_0974).
  2-Phospho-D-glycerate <=> 3-Phospho-D-glycerate (R01518, EC 5.4.2.11). Catalysed by 2,3-bisphosphoglycerate-dependent phosphoglycerate mutase: gpmA_1 (SNAG_0571).

## Modules complete in this genome
  Threonine biosynthesis, aspartate => homoserine => threonine (M00018)
